# Brast03G277200 targets

Organism: Brachypodium stacei
Source: PlantRegMap
Method: promoter motif matches that lie in conserved elements or pass the FunTFBS conservation filter

Targets with a functional binding site (FunTFBS) (7):
Brast03G127300, Brast04G130800, Brast06G017500, Brast06G029900, Brast03G252700, Brast08G170700, Brast01G262500

Targets with a motif in a conserved element (6):
Brast01G107800, Brast01G338400, Brast01G377200, Brast03G183400, Brast04G291500, Brast05G086900
